A KEGG organism pathway
Organism: Lactuca sativa (garden lettuce) (Eukaryotes > Plants > Eudicots > Daisy family)
Projected from a reference pathway through KEGG orthologs, so not all of it need apply to this organism.

Reaction sequence 1
(1) L-Aspartate => 4-Phospho-L-aspartate. ATP + L-Aspartate <=> ADP + 4-Phospho-L-aspartate (R00480, EC 2.7.2.4). Catalysed by aspartate kinase: LOC111888682 (111888682), LOC111917006 (111917006); bifunctional aspartokinase / homoserine dehydrogenase 1: LOC111877761 (111877761).
(2) 4-Phospho-L-aspartate => L-Aspartate 4-semialdehyde. L-Aspartate 4-semialdehyde + Orthophosphate + NADP+ <=> 4-Phospho-L-aspartate + NADPH + H+ (R02291, EC 1.2.1.11). Catalysed by aspartate-semialdehyde dehydrogenase: 111904375.
(3) L-Aspartate 4-semialdehyde <=> L-Homoserine. L-Homoserine + NAD+ <=> L-Aspartate 4-semialdehyde + NADH + H+ (R01773, EC 1.1.1.3). Catalysed by bifunctional aspartokinase / homoserine dehydrogenase 1: LOC111877761. Alternatively: L-Homoserine + NADP+ <=> L-Aspartate 4-semialdehyde + NADPH + H+ (R01775, EC 1.1.1.3). Catalysed by bifunctional aspartokinase / homoserine dehydrogenase 1: LOC111877761.
(4) L-Homoserine => O-Phospho-L-homoserine. ATP + L-Homoserine <=> ADP + O-Phospho-L-homoserine (R01771, EC 2.7.1.39). Catalysed by homoserine kinase: LOC111899676 (111899676), LOC111910590 (111910590).
(5) O-Phospho-L-homoserine => L-Threonine. O-Phospho-L-homoserine + H2O <=> L-Threonine + Orthophosphate (R01466, EC 4.2.3.1). Catalysed by threonine synthase: 111892629, 111883282.

Reaction sequence 2
(1) 3-Phospho-D-glycerate <=> 3-Phosphonooxypyruvate. 3-Phospho-D-glycerate + NAD+ <=> 3-Phosphonooxypyruvate + NADH + H+ (R01513, EC 1.1.1.95). Catalysed by D-3-phosphoglycerate dehydrogenase / 2-oxoglutarate reductase: 111913909, 111877306.
(2) 3-Phosphonooxypyruvate <=> O-Phospho-L-serine. O-Phospho-L-serine + 2-Oxoglutarate <=> 3-Phosphonooxypyruvate + L-Glutamate (R04173, EC 2.6.1.52). Catalysed by phosphoserine aminotransferase: 111911123.
(3) O-Phospho-L-serine => L-Serine. O-Phospho-L-serine + H2O <=> L-Serine + Orthophosphate (R00582, EC 3.1.3.3). Catalysed by phosphoserine phosphatase: PSP (111901303).

Reaction sequence 3
(1) Choline => Betaine aldehyde. Choline + Oxygen + 2 Reduced ferredoxin + 2 H+ <=> Betaine aldehyde + 2 H2O + 2 Oxidized ferredoxin (R07409, EC 1.14.15.7). Catalysed by choline monooxygenase: LOC111902339 (111902339).
(2) Betaine aldehyde => Betaine. Betaine aldehyde + NAD+ + H2O <=> Betaine + NADH + 2 H+ (R02565, EC 1.2.1.8). Catalysed by betaine-aldehyde dehydrogenase: 111877932; aldehyde dehydrogenase family 7 member A1: ALDH7B4 (111910340). Alternatively: Betaine aldehyde + NADP+ + H2O <=> Betaine + NADPH + 2 H+ (R02566, EC 1.2.1.8). Catalysed by betaine-aldehyde dehydrogenase: 111877932; aldehyde dehydrogenase family 7 member A1: ALDH7B4.

Reaction sequence 4
(1) Glycine + Lipoylprotein <=> [Protein]-S8-aminomethyldihydrolipoyllysine + CO2 (R03425, EC 1.4.4.2). Catalysed by glycine cleavage system P protein (glycine dehydrogenase): GLDP1 (111917240), 111883291.
(2) [Protein]-S8-aminomethyldihydrolipoyllysine + Tetrahydrofolate <=> Dihydrolipoylprotein + 5,10-Methylenetetrahydrofolate + Ammonia (R04125, EC 2.1.2.10). Catalysed by glycine cleavage system T protein (aminomethyltransferase): LOC111890942 (111890942).
(3) Dihydrolipoylprotein => Lipoylprotein. Dihydrolipoylprotein + NAD+ <=> Lipoylprotein + NADH + H+ (R03815, EC 1.8.1.4). Catalysed by dihydrolipoyl dehydrogenase: LOC111890754 (111890754), LOC111890875 (111890875), LOC111909218 (111909218), LOC111882212 (111882212).
(4) From the substrate of step 2: Glycine + Tetrahydrofolate => Ammonia + 5,10-Methylenetetrahydrofolate. Glycine + Tetrahydrofolate + NAD+ <=> 5,10-Methylenetetrahydrofolate + Ammonia + CO2 + NADH + H+ (R01221, EC 1.4.1.27). Catalysed by glycine cleavage system P protein (glycine dehydrogenase): GLDP1, 111883291; dihydrolipoyl dehydrogenase: LOC111890754, LOC111890875, LOC111909218, LOC111882212; glycine cleavage system T protein (aminomethyltransferase): LOC111890942; glycine cleavage system H protein: 111909702, 111907362, 111883680.

Reaction sequence 5 (genes listed for only part of it)
(1) Betaine => N,N-Dimethylglycine. Reaction R13016. No gene is listed for this step.
(2) N,N-Dimethylglycine => Sarcosine. Reaction R01564 or R01565 or R13028. No gene is listed for this step.
(3) Sarcosine => Glycine. Sarcosine + H2O + Oxygen <=> Glycine + Formaldehyde + Hydrogen peroxide (R00610, EC 1.5.3.1). Catalysed by sarcosine oxidase / L-pipecolate oxidase: LOC111886380 (111886380).
(4) Glycine <=> L-Serine. 5,10-Methylenetetrahydrofolate + Glycine + H2O <=> Tetrahydrofolate + L-Serine (R00945, EC 2.1.2.1). Catalysed by glycine hydroxymethyltransferase: 111891699, 111898854, 111895989, SHM4 (111905148), 111913660, 111917204, 111877987.
(5) L-Serine => Pyruvate. L-Serine <=> Pyruvate + Ammonia (R00220, EC 4.3.1.19). Catalysed by threonine dehydratase: LOC111894073 (111894073), LOC111906545 (111906545).

Further reactions
- L-Threonine <=> Glycine. L-Threonine <=> Glycine + Acetaldehyde (R00751, EC 4.1.2.48). Catalysed by threonine aldolase: THA1 (111916337).
- Aminoacetone => Methylglyoxal. Aminoacetone + H2O + Oxygen <=> Methylglyoxal + Ammonia + Hydrogen peroxide (R02529, EC 1.4.3.21). Catalysed by primary-amine oxidase: LOC111891566 (111891566), LOC111907023 (111907023), AO1 (111913641), LOC111903728 (111903728), LOC111903738 (111903738), LOC111887425 (111887425).
- Glycine <=> Glyoxylate. Glycine + 2-Oxoglutarate <=> Glyoxylate + L-Glutamate (R00372, EC 2.6.1.4, 2.6.1.44). Catalysed by alanine-glyoxylate transaminase / (R)-3-amino-2-methylpropionate-pyruvate transaminase: LOC111896211 (111896211), LOC111920617 (111920617), LOC111918915 (111918915); alanine-glyoxylate transaminase / serine-glyoxylate transaminase / serine-pyruvate transaminase: AGT (111881126); glutamate--glyoxylate aminotransferase: AOAT2 (111882299).
- Glycine <=> L-Allothreonine. L-Allothreonine <=> Glycine + Acetaldehyde (R06171, EC 4.1.2.48). Catalysed by threonine aldolase: THA1.
- L-Threonine => 2-Oxobutanoate. L-Threonine <=> 2-Oxobutanoate + Ammonia (R00996, EC 4.3.1.19). Catalysed by threonine dehydratase: LOC111894073, LOC111906545.
- L-Serine <=> Hydroxypyruvate. L-Serine + Pyruvate <=> Hydroxypyruvate + L-Alanine (R00585, EC 2.6.1.51). Catalysed by alanine-glyoxylate transaminase / serine-glyoxylate transaminase / serine-pyruvate transaminase: AGT.
- L-Serine <=> Glycine. L-Serine + Glyoxylate <=> Hydroxypyruvate + Glycine (R00588, EC 2.6.1.45). Catalysed by alanine-glyoxylate transaminase / serine-glyoxylate transaminase / serine-pyruvate transaminase: AGT.
- L-Serine <=> D-Serine (R00589, EC 5.1.1.18). Catalysed by serine racemase: SR (111920823).
- L-Serine => L-Tryptophan. L-Serine + Indoleglycerol phosphate <=> L-Tryptophan + D-Glyceraldehyde 3-phosphate + H2O (R02722, EC 4.2.1.20). Catalysed by tryptophan synthase alpha chain: 111915103; tryptophan synthase beta chain: 111890964, 111877294; tryptophan synthase beta chain: TSBTYPE2 (111876670).
- D-Glycerate <=> Hydroxypyruvate. D-Glycerate + NAD+ <=> Hydroxypyruvate + NADH + H+ (R01388, EC 1.1.1.29, 1.1.1.81). Catalysed by glycerate dehydrogenase: HPR (111884270); glyoxylate/hydroxypyruvate reductase: 111920772, HPR3 (111920773), 111908205.
- D-Glycerate <=> Hydroxypyruvate. D-Glycerate + NADP+ <=> Hydroxypyruvate + NADPH + H+ (R01392, EC 1.1.1.79, 1.1.1.81). Catalysed by glyoxylate/hydroxypyruvate reductase: 111920772, HPR3, 111908205.
- D-Glycerate => 3-Phospho-D-glycerate. ATP + D-Glycerate <=> ADP + 3-Phospho-D-glycerate (R01514, EC 2.7.1.31). Catalysed by D-glycerate 3-kinase: LOC111909315 (111909315).
- 2-Phospho-D-glycerate <=> 3-Phospho-D-glycerate (R01518, EC 5.4.2.11, 5.4.2.12). Catalysed by 2,3-bisphosphoglycerate-dependent phosphoglycerate mutase: LOC111891449 (111891449), LOC111909299 (111909299), LOC111917025 (111917025); 2,3-bisphosphoglycerate-independent phosphoglycerate mutase: 111876106, 111885772; 2,3-bisphosphoglycerate-dependent phosphoglycerate mutase: 111891482.

This pathway is Glycine, serine and threonine metabolism - Lactuca sativa (garden lettuce).
KEGG pathway lsv00260
Class: Metabolism > Amino acid metabolism

Modules complete in this genome
- Serine biosynthesis, glycerate-3P => serine (M00020)
- Threonine biosynthesis, aspartate => homoserine => threonine (M00018)
- Betaine biosynthesis, choline => betaine (M00555)
- Glycine cleavage system (M00621)
